RNA processing > RNA 3'-end processing > mRNA polyadenylation > Cleavage Stimulatory Factor (CstF) complex > component CstF50
Saccharum spontaneum, MapMan bin assignment (PLAZA 5.0)

Identifier: 16.3.1.3.3
Parent bin: RNA processing > RNA 3'-end processing > mRNA polyadenylation > Cleavage Stimulatory Factor (CstF) complex

Genes assigned to this bin (3):
- Sspon.01G0028460-1A
- Sspon.01G0028460-1P
- Sspon.01G0028460-2D
